LPS lipid A biosynthesis in Altererythrobacter xiamenensis

Class: Bacterial outer membrane biogenesis. Proteins placed by automatic annotation (unreviewed entries).

Member: glucosamine-1-phosphate N-acetyltransferase (EC 2.3.1.157); UDP-N-acetylglucosamine diphosphorylase (EC 2.7.7.23). Genes: glmU (SAMN06297468_0311, A0A1Y6EHJ4)
  alpha-D-glucosamine 1-phosphate + acetyl-CoA = N-acetyl-alpha-D-glucosamine 1-phosphate + CoA + H(+) [RHEA:13725]
  N-acetyl-alpha-D-glucosamine 1-phosphate + UTP + H(+) = UDP-N-acetyl-alpha-D-glucosamine + diphosphate [RHEA:13509]
